Purine metabolism - Natrinema pallidum
KEGG pathway npl00230
Organism: Natrinema pallidum (Prokaryotes > Archaea > Methanobacteriota > Natrinema)
Projected from a reference pathway through KEGG orthologs, so not all of it need apply to this organism.
Class: Metabolism > Nucleotide metabolism

## De novo purine biosynthesis, PRPP + glutamine => IMP (module M00048, complete in this genome)
(1) 5-Phospho-alpha-D-ribose 1-diphosphate + L-Glutamine => 5-Phosphoribosylamine. 5-Phosphoribosylamine + Diphosphate + L-Glutamate <=> L-Glutamine + 5-Phospho-alpha-D-ribose 1-diphosphate + H2O (R01072, EC 2.4.2.14). Catalysed by amidophosphoribosyltransferase: purF (FGF80_03980).
(2) 5-Phosphoribosylamine => 5'-Phosphoribosylglycinamide. ATP + 5-Phosphoribosylamine + Glycine <=> ADP + Orthophosphate + 5'-Phosphoribosylglycinamide (R04144, EC 6.3.4.13). Catalysed by phosphoribosylamine---glycine ligase: purD (FGF80_11445).
(3) 5'-Phosphoribosylglycinamide => 5'-Phosphoribosyl-N-formylglycinamide. 10-Formyltetrahydrofolate + 5'-Phosphoribosylglycinamide <=> Tetrahydrofolate + 5'-Phosphoribosyl-N-formylglycinamide (R04325, EC 2.1.2.2). Catalysed by phosphoribosylglycinamide/phosphoribosylaminoimidazolecarboxamide formyltransferase: purH (FGF80_14705).
(4) 5'-Phosphoribosyl-N-formylglycinamide => 2-(Formamido)-N1-(5'-phosphoribosyl)acetamidine. ATP + 5'-Phosphoribosyl-N-formylglycinamide + L-Glutamine + H2O <=> ADP + Orthophosphate + 2-(Formamido)-N1-(5'-phosphoribosyl)acetamidine + L-Glutamate (R04463, EC 6.3.5.3). Catalysed by phosphoribosylformylglycinamidine synthase subunit PurS: purS (FGF80_13825); phosphoribosylformylglycinamidine synthase subunit PurQ / glutaminase: purQ (FGF80_13830); phosphoribosylformylglycinamidine synthase subunit PurL: purL (FGF80_10640).
(5) 2-(Formamido)-N1-(5'-phosphoribosyl)acetamidine => Aminoimidazole ribotide. ATP + 2-(Formamido)-N1-(5'-phosphoribosyl)acetamidine <=> ADP + Orthophosphate + Aminoimidazole ribotide (R04208, EC 6.3.3.1). Catalysed by phosphoribosylformylglycinamidine cyclo-ligase: FGF80_11130.
(6) Aminoimidazole ribotide => 5-Carboxyamino-1-(5-phospho-D-ribosyl)imidazole. ATP + Aminoimidazole ribotide + HCO3- <=> ADP + Orthophosphate + 5-Carboxyamino-1-(5-phospho-D-ribosyl)imidazole (R07404, EC 6.3.4.18). Catalysed by 5-(carboxyamino)imidazole ribonucleotide synthase: FGF80_13335.
(7) 5-Carboxyamino-1-(5-phospho-D-ribosyl)imidazole <=> 1-(5-Phospho-D-ribosyl)-5-amino-4-imidazolecarboxylate (R07405, EC 5.4.99.18). Catalysed by 5-(carboxyamino)imidazole ribonucleotide mutase: FGF80_13340.
(8) 1-(5-Phospho-D-ribosyl)-5-amino-4-imidazolecarboxylate <=> 1-(5'-Phosphoribosyl)-5-amino-4-(N-succinocarboxamide)-imidazole. ATP + 1-(5-Phospho-D-ribosyl)-5-amino-4-imidazolecarboxylate + L-Aspartate <=> ADP + Orthophosphate + 1-(5'-Phosphoribosyl)-5-amino-4-(N-succinocarboxamide)-imidazole (R04591, EC 6.3.2.6). Catalysed by phosphoribosylaminoimidazole-succinocarboxamide synthase: FGF80_13875.
(9) 1-(5'-Phosphoribosyl)-5-amino-4-(N-succinocarboxamide)-imidazole <=> 1-(5'-Phosphoribosyl)-5-amino-4-imidazolecarboxamide. 1-(5'-Phosphoribosyl)-5-amino-4-(N-succinocarboxamide)-imidazole <=> Fumarate + 1-(5'-Phosphoribosyl)-5-amino-4-imidazolecarboxamide (R04559, EC 4.3.2.2). Catalysed by adenylosuccinate lyase: purB (FGF80_14700).
(10) 1-(5'-Phosphoribosyl)-5-amino-4-imidazolecarboxamide => 1-(5'-Phosphoribosyl)-5-formamido-4-imidazolecarboxamide. 10-Formyltetrahydrofolate + 1-(5'-Phosphoribosyl)-5-amino-4-imidazolecarboxamide <=> Tetrahydrofolate + 1-(5'-Phosphoribosyl)-5-formamido-4-imidazolecarboxamide (R04560, EC 2.1.2.3). Catalysed by phosphoribosylglycinamide/phosphoribosylaminoimidazolecarboxamide formyltransferase: purH.
(11) 1-(5'-Phosphoribosyl)-5-formamido-4-imidazolecarboxamide <=> IMP. IMP + H2O <=> 1-(5'-Phosphoribosyl)-5-formamido-4-imidazolecarboxamide (R01127, EC 3.5.4.10). Catalysed by IMP cyclohydrolase: FGF80_17250.

## Adenine ribonucleotide biosynthesis, IMP => ADP,ATP (module M00049, complete in this genome)
(1) IMP => N6-(1,2-Dicarboxyethyl)-AMP. GTP + IMP + L-Aspartate <=> GDP + Orthophosphate + N6-(1,2-Dicarboxyethyl)-AMP (R01135, EC 6.3.4.4). Catalysed by adenylosuccinate synthase: FGF80_12460.
(2) N6-(1,2-Dicarboxyethyl)-AMP => AMP. N6-(1,2-Dicarboxyethyl)-AMP <=> Fumarate + AMP (R01083, EC 4.3.2.2). Catalysed by adenylosuccinate lyase: purB.
(3) AMP <=> ADP. ATP + AMP <=> 2 ADP (R00127, EC 2.7.4.3). Catalysed by adenylate kinase: FGF80_06165; adenylate kinase: FGF80_01755.
(4) ADP <=> ATP. ATP + NDP <=> ADP + Nucleoside triphosphate (R00331, EC 2.7.4.6). Catalysed by nucleoside-diphosphate kinase: FGF80_03345.

## Deoxyribonucleotide biosynthesis, ADP/GDP/CDP/UDP => dATP/dGTP/dCTP/dUTP (module M00053, complete in this genome)
(1) ADP => dADP. dADP + Thioredoxin disulfide + H2O <=> Thioredoxin + ADP (R02017, EC 1.17.4.1). Catalysed by ribonucleoside-diphosphate reductase alpha chain: FGF80_05115, FGF80_17515; ribonucleoside-diphosphate reductase beta chain: FGF80_07465, FGF80_15930, FGF80_05000, FGF80_17510.
(2) dADP <=> dATP. ATP + dADP <=> ADP + dATP (R01137, EC 2.7.4.6). Catalysed by nucleoside-diphosphate kinase: FGF80_03345.
(3) New starting compound: GDP => dGDP. dGDP + Thioredoxin disulfide + H2O <=> GDP + Thioredoxin (R02019, EC 1.17.4.1). Catalysed by ribonucleoside-diphosphate reductase alpha chain: FGF80_05115, FGF80_17515; ribonucleoside-diphosphate reductase beta chain: FGF80_07465, FGF80_15930, FGF80_05000, FGF80_17510.
(4) dGDP <=> dGTP. ATP + dGDP <=> ADP + dGTP (R01857, EC 2.7.4.6). Catalysed by nucleoside-diphosphate kinase: FGF80_03345.
(5) New starting compound: CDP => dCDP. dCDP + Thioredoxin disulfide + H2O <=> Thioredoxin + CDP (R02024, EC 1.17.4.1). Catalysed by ribonucleoside-diphosphate reductase alpha chain: FGF80_05115, FGF80_17515; ribonucleoside-diphosphate reductase beta chain: FGF80_07465, FGF80_15930, FGF80_05000, FGF80_17510.
(6) dCDP => dCTP. ATP + dCDP <=> ADP + dCTP (R02326, EC 2.7.4.6). Catalysed by nucleoside-diphosphate kinase: FGF80_03345.
(7) New starting compound: UDP => dUDP. dUDP + Thioredoxin disulfide + H2O <=> Thioredoxin + UDP (R02018, EC 1.17.4.1). Catalysed by ribonucleoside-diphosphate reductase alpha chain: FGF80_05115, FGF80_17515; ribonucleoside-diphosphate reductase beta chain: FGF80_07465, FGF80_15930, FGF80_05000, FGF80_17510.
(8) dUDP => dUTP. ATP + dUDP <=> ADP + dUTP (R02331, EC 2.7.4.6). Catalysed by nucleoside-diphosphate kinase: FGF80_03345.

## Guanine ribonucleotide biosynthesis, IMP => GDP,GTP (module M00050, partly present)
(1) IMP => Xanthosine 5'-phosphate. IMP + NAD+ + H2O <=> Xanthosine 5'-phosphate + NADH + H+ (R01130, EC 1.1.1.205). Catalysed by IMP dehydrogenase: guaB (FGF80_01885), FGF80_07135.
(2) Xanthosine 5'-phosphate => GMP. ATP + Xanthosine 5'-phosphate + Ammonia <=> AMP + Diphosphate + GMP (R01230, EC 6.3.5.2). Catalysed by GMP synthase (glutamine-hydrolysing): FGF80_12600, FGF80_00135, guaA (FGF80_09070). Alternatively: ATP + Xanthosine 5'-phosphate + L-Glutamine + H2O <=> AMP + Diphosphate + GMP + L-Glutamate (R01231, EC 6.3.5.2). Catalysed by GMP synthase (glutamine-hydrolysing): FGF80_12600, FGF80_00135, guaA.
(3) GMP <=> GDP. Reaction R00332. No gene is listed for this step.
(4) GDP <=> GTP. ATP + GDP <=> ADP + GTP (R00330, EC 2.7.4.6). Catalysed by nucleoside-diphosphate kinase: FGF80_03345.

## Further reactions
* IMP => Inosine. IMP + H2O <=> Inosine + Orthophosphate (R01126, EC 3.1.3.5). Catalysed by 5'/3'-nucleotidase: surE (FGF80_14435), surE (FGF80_12670).
* AMP => Adenosine. AMP + H2O <=> Adenosine + Orthophosphate (R00183, EC 3.1.3.5). Catalysed by 5'/3'-nucleotidase: surE.
* (S)-Allantoin <=> Allantoate. (S)-Allantoin + H2O <=> Allantoate (R02425, EC 3.5.2.5). Catalysed by allantoinase: allB (FGF80_04260).
* GMP => Guanosine. GMP + H2O <=> Guanosine + Orthophosphate (R01227, EC 3.1.3.5). Catalysed by 5'/3'-nucleotidase: surE.
* Guanosine <=> Guanine. Guanosine + Orthophosphate <=> Guanine + alpha-D-Ribose 1-phosphate (R02147, EC 2.4.2.15). Catalysed by guanosine phosphorylase: FGF80_15035.
* D-Ribose 5-phosphate => 5-Phospho-alpha-D-ribose 1-diphosphate. ATP + D-Ribose 5-phosphate <=> AMP + 5-Phospho-alpha-D-ribose 1-diphosphate (R01049, EC 2.7.6.1). Catalysed by ribose-phosphate pyrophosphokinase: FGF80_00380.
* 1-(5'-Phosphoribosyl)-5-amino-4-imidazolecarboxamide <=> 5-Amino-4-imidazolecarboxyamide. 1-(5'-Phosphoribosyl)-5-amino-4-imidazolecarboxamide + Diphosphate <=> 5-Amino-4-imidazolecarboxyamide + 5-Phospho-alpha-D-ribose 1-diphosphate (R04378, EC 2.4.2.7). Catalysed by adenine phosphoribosyltransferase: FGF80_06765, FGF80_08725, FGF80_14140.
* dAMP <=> dADP. ATP + dAMP <=> ADP + dADP (R01547, EC 2.7.4.3). Catalysed by adenylate kinase: FGF80_06165; adenylate kinase: FGF80_01755.
* dAMP <=> Deoxyadenosine. dAMP + H2O <=> Deoxyadenosine + Orthophosphate (R02088, EC 3.1.3.5). Catalysed by 5'/3'-nucleotidase: surE.
* AMP <=> Adenine. AMP + Diphosphate <=> Adenine + 5-Phospho-alpha-D-ribose 1-diphosphate (R00190, EC 2.4.2.7). Catalysed by adenine phosphoribosyltransferase: FGF80_06765, FGF80_08725, FGF80_14140.
* Xanthosine 5'-phosphate => Xanthosine. Xanthosine 5'-phosphate + H2O <=> Xanthosine + Orthophosphate (R02719, EC 3.1.3.5). Catalysed by 5'/3'-nucleotidase: surE.
* ADP => P1,P4-Bis(5'-adenosyl)tetraphosphate. ADP + ATP <=> Orthophosphate + P1,P4-Bis(5'-adenosyl)tetraphosphate (R00126, EC 2.7.7.53). Catalysed by ATP adenylyltransferase: FGF80_15165.
* ATP => 3',5'-Cyclic AMP. ATP <=> 3',5'-Cyclic AMP + Diphosphate (R00089, EC 4.6.1.1). Catalysed by adenylate cyclase, class 2: cyaB (FGF80_11535).
* dGTP => dGMP. dGTP + H2O <=> dGMP + Diphosphate (R01855, EC 3.6.1.-). Catalysed by XTP/dITP diphosphohydrolase: FGF80_07140.
* dGMP <=> Deoxyguanosine. dGMP + H2O <=> Deoxyguanosine + Orthophosphate (R01968, EC 3.1.3.5). Catalysed by 5'/3'-nucleotidase: surE.
* N6-Succino-2-amino-2'-deoxyadenylate => dZMP. N6-Succino-2-amino-2'-deoxyadenylate <=> dZMP + Fumarate (R12851, EC 4.3.2.2). Catalysed by adenylosuccinate lyase: purB.
* dZDP => dZTP. dZDP + ATP <=> dZTP + ADP (R12853, EC 2.7.4.6). Catalysed by nucleoside-diphosphate kinase: FGF80_03345.
* GTP => 3',5'-Cyclic GMP. GTP <=> 3',5'-Cyclic GMP + Diphosphate (R00434, EC 4.6.1.1). Catalysed by adenylate cyclase, class 2: cyaB.
* ITP => IDP. ITP + H2O <=> IDP + Orthophosphate (R00719, EC 3.6.1.73). Catalysed by inosine/xanthosine triphosphatase: yjjX (FGF80_14940).
* IDP <=> ITP. ATP + IDP <=> ADP + ITP (R00722, EC 2.7.4.6). Catalysed by nucleoside-diphosphate kinase: FGF80_03345.
* ITP => IMP. ITP + H2O <=> IMP + Diphosphate (R00720, EC 3.6.1.66). Catalysed by XTP/dITP diphosphohydrolase: FGF80_07140.
* ADP-ribose => D-Ribose 5-phosphate. ADP-ribose + H2O <=> AMP + D-Ribose 5-phosphate (R01054, EC 3.6.1.13, 3.6.1.-). Catalysed by ADP-ribose diphosphatase: FGF80_13685, FGF80_09625.
* alpha-D-Ribose 1-phosphate <=> D-Ribose 5-phosphate (R01057, EC 5.4.2.2, 5.4.2.7). Catalysed by phosphomannomutase / phosphoglucomutase: glmM (FGF80_00395); phosphopentomutase: FGF80_04755.
* XTP => Xanthosine 5'-phosphate. XTP + H2O <=> Xanthosine 5'-phosphate + Diphosphate (R02720, EC 3.6.1.66). Catalysed by XTP/dITP diphosphohydrolase: FGF80_07140.
* dIDP <=> dITP. ATP + dIDP <=> ADP + dITP (R03530, EC 2.7.4.6). Catalysed by nucleoside-diphosphate kinase: FGF80_03345.
* dITP => 2'-Deoxyinosine 5'-phosphate. dITP + H2O <=> 2'-Deoxyinosine 5'-phosphate + Diphosphate (R03531, EC 3.6.1.66). Catalysed by XTP/dITP diphosphohydrolase: FGF80_07140.
* 3'-AMP => Adenosine. 3'-AMP + H2O <=> Adenosine + Orthophosphate (R01562, EC 3.1.3.6). Catalysed by 5'/3'-nucleotidase: surE.
* Guanosine 3'-phosphate => Guanosine. Guanosine 3'-phosphate + H2O <=> Guanosine + Orthophosphate (R02148, EC 3.1.3.6). Catalysed by 5'/3'-nucleotidase: surE.
* Adenylyl sulfate => P1,P4-Bis(5'-adenosyl)tetraphosphate. Adenylyl sulfate + ATP <=> Sulfate + P1,P4-Bis(5'-adenosyl)tetraphosphate (R01618, EC 2.7.7.53). Catalysed by ATP adenylyltransferase: FGF80_15165.

## Modules complete in this genome
* De novo purine biosynthesis, PRPP + glutamine => IMP (M00048)
* Adenine ribonucleotide biosynthesis, IMP => ADP,ATP (M00049)
* Deoxyribonucleotide biosynthesis, ADP/GDP/CDP/UDP => dATP/dGTP/dCTP/dUTP (M00053)
* PRPP biosynthesis, ribose-5P => PRPP (M00005)
* Pentose bisphosphate pathway (nucleoside degradation), archaea, nucleoside/NMP => 3-PGA/glycerone phosphate (M00968)
